Terpenoid backbone biosynthesis in Bifidobacterium adolescentis BBMN23
Subsystem of AGORA2 Bifidobacterium adolescentis BBMN23, a genome-scale metabolic model of Bifidobacterium adolescentis BBMN23, version 2.01. It holds 13 reactions and 7 genes.

- Glyceraldehyde 3-phosphate + H+ + Pyruvate → CO2 + 1-deoxy-D-xylulose 5-phosphate in the cytosol. 1-deoxy-D-xylulose 5-phosphate synthase (EC 4.1.3.37), encoded by Bifidobacterium_adolescentis_BBMN23__.RAST.CDS.557.
- 1-deoxy-D-xylulose 5-phosphate + H+ + NADPH ⇌ 2-C-methyl-D-erythritol 4-phosphate + NADP+ in the cytosol. 1-deoxy-D-xylulose reductoisomerase, reversible (EC 1.1.1.267), encoded by Bifidobacterium_adolescentis_BBMN23__.RAST.CDS.1326.
- 2-C-methyl-D-erythritol 4-phosphate + CTP + H+ → 4-(cytidine 5-diphospho)-2-C-methyl-D-erythritol + Diphosphate in the cytosol. 2-C-methyl-D-erythritol 4-phosphate cytidylyltransferase (EC 2.7.7.60), encoded by Bifidobacterium_adolescentis_BBMN23__.RAST.CDS.302.
- 4-(cytidine 5-diphospho)-2-C-methyl-D-erythritol + ATP → 2-phospho-4-(cytidine 5-diphospho)-2-C-methyl-D-erythritol + ADP + H+ in the cytosol. 4-(cytidine 5-diphospho)-2-C-methyl-D-erythritol kinase (EC 2.7.1.148), encoded by Bifidobacterium_adolescentis_BBMN23__.RAST.CDS.1817.
- 2-phospho-4-(cytidine 5-diphospho)-2-C-methyl-D-erythritol → 2-C-methyl-D-erythritol 2,4-cyclodiphosphate + CMP in the cytosol. 2-C-methyl-D-erythritol 2,4-cyclodiphosphate synthase (EC 4.6.1.12), encoded by Bifidobacterium_adolescentis_BBMN23__.RAST.CDS.732.
- 2-C-methyl-D-erythritol 2,4-cyclodiphosphate + NADH → 1-hydroxy-2-methyl-2-(E)-butenyl 4-diphosphate + H2O + NAD+ in the cytosol. 2C-methyl-D-erythritol 2,4 cyclodiphosphate dehydratase (EC 1.17.7.1), encoded by Bifidobacterium_adolescentis_BBMN23__.RAST.CDS.1325.
- 1-hydroxy-2-methyl-2-(E)-butenyl 4-diphosphate + H+ + NADH → Dimethylallyl diphosphate + H2O + NAD+ in the cytosol. 1-hydroxy-2-methyl-2-(E)-butenyl 4-diphosphate reductase (dmpp) (EC 1.17.1.2), encoded by Bifidobacterium_adolescentis_BBMN23__.RAST.CDS.1229.
- 1-hydroxy-2-methyl-2-(E)-butenyl 4-diphosphate + H+ + NADPH ⇌ Dimethylallyl diphosphate + H2O + NADP+ in the cytosol. 4-hydroxy-3-methylbut-2-enyl diphosphate reductase (NADP), reversible (EC 1.17.1.2), encoded by Bifidobacterium_adolescentis_BBMN23__.RAST.CDS.1229.
- 1-hydroxy-2-methyl-2-(E)-butenyl 4-diphosphate + H+ + NADH → H2O + Isopentenyl diphosphate + NAD+ in the cytosol. 1-hydroxy-2-methyl-2-(E)-butenyl 4-diphosphate reductase (ipdp) (EC 1.17.1.2), encoded by Bifidobacterium_adolescentis_BBMN23__.RAST.CDS.1229.
- all-trans-Heptaprenyl diphosphate + Isopentenyl diphosphate → all-trans-Octaprenyl diphosphate + Diphosphate in the cytosol. all-trans-Heptaprenyltransferase (EC 2.5.1.90), no gene assigned.
- all-trans-Hexaprenyl diphosphate + Isopentenyl diphosphate → all-trans-Heptaprenyl diphosphate + Diphosphate in the cytosol. trans-hexaprenyltranstransferase (EC 2.5.1.30), no gene assigned.
- Farnesyl diphosphate + 3 Isopentenyl diphosphate → all-trans-Hexaprenyl diphosphate + 3 Diphosphate in the cytosol. Hexaprenyl-pyrophosphate-synthase (EC 2.5.1.83), no gene assigned.
- 1-hydroxy-2-methyl-2-(E)-butenyl 4-diphosphate + H+ + NADPH → H2O + Isopentenyl diphosphate + NADP+ in the cytosol. isopentenyl-diphosphateNAD(P)+ oxidoreductase (EC 1.17.1.2), encoded by Bifidobacterium_adolescentis_BBMN23__.RAST.CDS.1229.